Purine nucleoside salvage in Trichuris muris

Class: Purine metabolism. Proteins placed by automatic annotation (unreviewed entries).

Member: purine-nucleoside phosphorylase (EC 2.4.2.1). Genes: A0A5S6QVG9
  guanosine + phosphate = alpha-D-ribose 1-phosphate + guanine [RHEA:13233]
  inosine + phosphate = alpha-D-ribose 1-phosphate + hypoxanthine [RHEA:27646]
  2'-deoxyguanosine + phosphate = 2-deoxy-alpha-D-ribose 1-phosphate + guanine [RHEA:27738]
  2'-deoxyinosine + phosphate = 2-deoxy-alpha-D-ribose 1-phosphate + hypoxanthine [RHEA:27750]
Member: purine-nucleoside phosphorylase (EC 2.4.2.1). Genes: A0A5S6QC17, A0A5S6QPT3, A0A5S6R2E5
  inosine + phosphate = alpha-D-ribose 1-phosphate + hypoxanthine [RHEA:27646]
  guanosine + phosphate = alpha-D-ribose 1-phosphate + guanine [RHEA:13233]
  2'-deoxyinosine + phosphate = 2-deoxy-alpha-D-ribose 1-phosphate + hypoxanthine [RHEA:27750]
  2'-deoxyguanosine + phosphate = 2-deoxy-alpha-D-ribose 1-phosphate + guanine [RHEA:27738]
